Porphyrin metabolism - Paracoccus albus
KEGG pathway pals00860
Organism: Paracoccus albus (Prokaryotes > Bacteria > Alphaproteobacteria > Paracoccus)
Derived from the reference map by orthology, which does not show that the pathway is active here.
Only part of this genome's gene assignments is listed here.
Class: Metabolism > Metabolism of cofactors and vitamins

[Heme biosynthesis, plants and bacteria, glutamate => heme (module M00121, partly present)]
(1) L-Glutamate => L-Glutamyl-tRNA(Glu). tRNA(Glu) + L-Glutamate + ATP <=> L-Glutamyl-tRNA(Glu) + Diphosphate + AMP (R05578, EC 6.1.1.17). Catalysed by glutamyl-tRNA synthetase: gltX (PAF20_10440), gltX (PAF20_12105).
(2) L-Glutamyl-tRNA(Glu) => (S)-4-Amino-5-oxopentanoate. Reaction R04109.
(3) (S)-4-Amino-5-oxopentanoate => 5-Aminolevulinate. Reaction R02272.
(4) 5-Aminolevulinate => Porphobilinogen. 2 5-Aminolevulinate <=> Porphobilinogen + 2 H2O (R00036, EC 4.2.1.24). Catalysed by porphobilinogen synthase: hemB (PAF20_09770).
(5) Porphobilinogen => Hydroxymethylbilane. 4 Porphobilinogen + H2O <=> Hydroxymethylbilane + 4 Ammonia (R00084, EC 2.5.1.61). Catalysed by hydroxymethylbilane synthase: hemC (PAF20_02870).
(6) Hydroxymethylbilane => Uroporphyrinogen III. Reaction R03165.
(7) Uroporphyrinogen III => Coproporphyrinogen III. Uroporphyrinogen III <=> Coproporphyrinogen III + 4 CO2 (R03197, EC 4.1.1.37). Catalysed by uroporphyrinogen decarboxylase: hemE (PAF20_02865).
(8) Coproporphyrinogen III => Protoporphyrinogen IX. Coproporphyrinogen III + Oxygen <=> Protoporphyrinogen IX + 2 CO2 + 2 H2O (R03220, EC 1.3.3.3). Catalysed by coproporphyrinogen III oxidase: hemF (PAF20_09040). Alternatively: Coproporphyrinogen III + 2 S-Adenosyl-L-methionine <=> Protoporphyrinogen IX + 2 CO2 + 2 L-Methionine + 2 5'-Deoxyadenosine (R06895, EC 1.3.98.3). Catalysed by oxygen-independent coproporphyrinogen III oxidase: hemN (PAF20_05780).
(9) Protoporphyrinogen IX => Protoporphyrin. Reaction R03222 or R09489 or R12605.
(10) Protoporphyrin => Heme. Protoporphyrin + Fe2+ <=> Heme + 2 H+ (R00310, EC 4.98.1.1). Catalysed by protoporphyrin/coproporphyrin ferrochelatase: hemH (PAF20_13620).

[Further reactions]
- Uroporphyrinogen III => Precorrin 2. 2 S-Adenosyl-L-methionine + Uroporphyrinogen III <=> 2 S-Adenosyl-L-homocysteine + Precorrin 2 (R03194, EC 2.1.1.107). Catalysed by uroporphyrin-III C-methyltransferase: cobA (PAF20_15195).
- Hydrogenobyrinate a,c diamide => Cob(II)yrinate a,c diamide. Hydrogenobyrinate a,c diamide + Cobalt ion + ATP + H2O <=> Cob(II)yrinate a,c diamide + Orthophosphate + ADP + H+ (R05227, EC 6.6.1.2). Catalysed by cobaltochelatase CobS: cobS (PAF20_12025); cobaltochelatase CobT: cobT (PAF20_12020).
- Coproporphyrin III => Fe-coproporphyrin III. Fe-coproporphyrin III + 2 H+ <=> Coproporphyrin III + Fe2+ (R11329, EC 4.99.1.9). Catalysed by protoporphyrin/coproporphyrin ferrochelatase: hemH.
- Glycine => 5-Aminolevulinate. Succinyl-CoA + Glycine <=> 5-Aminolevulinate + CoA + CO2 (R00830, EC 2.3.1.37). Catalysed by 5-aminolevulinate synthase: hemA (PAF20_05770).
- Uroporphyrinogen I => Coproporphyrinogen I. Uroporphyrinogen I <=> Coproporphyrinogen I + 4 CO2 (R04972, EC 4.1.1.37). Catalysed by uroporphyrinogen decarboxylase: hemE.
- Fe2+ => Fe3+. Oxygen + 4 Fe2+ + 4 H+ <=> 4 Fe3+ + 2 H2O (R00078, EC 1.16.3.1). Catalysed by bacterioferritin: bfr (PAF20_07590).
- Heme => Heme O. Heme + H2O + trans,trans-Farnesyl diphosphate <=> Heme O + Diphosphate (R07411, EC 2.5.1.141). Catalysed by heme o synthase: cyoE (PAF20_01790).
